Multi-process regulation > Programmed Cell Death (PCD) system > PCD regulatory protein (NSL1)
Populus trichocarpa, MapMan bin assignment (PLAZA 5.0)

Identifier: 27.2.12
Parent bin: Multi-process regulation > Programmed Cell Death (PCD) system

Genes assigned to this bin (1):
- LOC18103059 (MACPF domain-containing protein NSL1)
